Membrane bioenergetics in Actinomyces liubingyangii VUL4 1
Subsystem of EMBL GEMs Actinomyces liubingyangii VUL4 1, a genome-scale metabolic model of Actinomyces liubingyangii VUL4 1. It holds 3 reactions and 2 genes.
The model file names no subsystems; reactions are grouped by the subsystem or pathway that their identifiers have in BiGG, VMH, KEGG or MetaCyc, so a group may be only a fragment of its pathway.

reaction | equation | compartment | EC | gene rule | PMID
FMNRy: FMN reductase  NADPH dependent | FMN + H+ + NADPH → NADP+ + Flavin mononucleotide reduced | cytosol | - | WP_073713710.1 | -
CYTB_B3: Menauinol oxidase  72 protons | 4 H+ [cytosol] + 0.5 O2 [cytosol] + Menaquinol 7 [cytosol] → H2O [cytosol] + 4 H+ [extracellular space] + Menaquinone 7 [cytosol] | several | - | - | -
NADH4: NADH dehydrogenase  Menaquinone 7  no proton | H+ + NADH + Menaquinone 7 → NAD+ + Menaquinol 7 | cytosol | - | WP_083563209.1 | -